Clrn3
Organism: Rattus norvegicus (translated from human by orthology)
Evidence: text mining, prediction, high-throughput screens or automatic expansion of pathway diagrams; not curated as such by hand
Identifier: Q6AYR5
Protein name: Clarin-3

Text-mined or predicted regulation:
- Transcription factors without a cited paper, each regulates transcription of Clrn3: A0A8I5ZMQ8, Tal1, Tfap2c, Tp53 [PAZAR, DoRothEA confidence D]; Hnf4a [ARACNe-GTEx, HOCOMOCO, PAZAR, DoRothEA confidence B]